L-alanine degradation via dehydrogenase pathway in Streptomonospora nanhaiensis

Class: Amino-acid degradation. Proteins placed by automatic annotation (unreviewed entries).

Sub-pathway: NH(3) and pyruvate from L-alanine
Step 1 of 1: alanine dehydrogenase (EC 1.4.1.1). Genes: HNR12_001297 (A0A853BJ31)
  L-alanine + NAD(+) + H2O = pyruvate + NH4(+) + NADH + H(+) [RHEA:18405]
